EMBL GEMs Aquimonas voraii DSM 16957: genome-scale metabolic model of Aquimonas voraii DSM 16957
Built automatically with CarveMe from the RefSeq genome (Machado et al. 2018, PMID 30192979).

The model has 1532 reactions, 1108 metabolites and 647 genes. Metabolites by compartment: cytosol 786, periplasm 190, extracellular space 132.
The model file names no subsystems; reactions are grouped by the subsystem or pathway that their identifiers have in BiGG, VMH, KEGG or MetaCyc, so a group may be only a fragment of its pathway.

Subsystems (reactions, genes):
- Glycerophospholipid metabolism: 164, 18
- Exchange and demand reactions: 133, 0
- Cofactor and Prosthetic Group Biosynthesis: 124, 105
- Cell Envelope Biosynthesis: 120, 40
- Transport, Inner Membrane: 113, 27
- Nucleotide Salvage Pathway: 87, 57
- Membrane Lipid Metabolism: 58, 28
- Transport, Outer Membrane Porin: 56, 3
- Alternate Carbon Metabolism: 55, 44
- Transport: 42, 24
- Arginine and proline metabolism: 36, 24
- Transport, extracellular: 28, 17
- Inorganic Ion Transport and Metabolism: 24, 18
- Purine and Pyrimidine Biosynthesis: 23, 21
- Murein Recycling: 22, 15
- Tyrosine, Tryptophan, and Phenylalanine Metabolism: 21, 20
- Valine, leucine, and isoleucine metabolism: 19, 12
- Lipopolysaccharide Biosynthesis / Recycling: 19, 15
- Transport, Outer Membrane: 18, 13
- Reactions with no subsystem: 18, 11
- Glycolysis / Gluconeogenesis: 18, 25
- Lysine metabolism: 16, 8
- Methionine Metabolism: 16, 13
- Histidine metabolism: 15, 15
- Oxidative Phosphorylation: 14, 31
- Cysteine Metabolism: 12, 15
- Threonine and Lysine Metabolism: 12, 15
- Pentose phosphate pathway: 12, 9
- Murein Biosynthesis: 12, 8
- Folate Metabolism: 11, 12
- PHAs Metabolism: 10, 1
- Citric Acid Cycle: 10, 13
- Pyruvate metabolism: 9, 7
- Aromatic Compound degradation: 9, 2
- Alanine and Aspartate Metabolism: 8, 10
- Amino acids and related molecules: 8, 4
- Glycine and Serine Metabolism: 8, 8
- Nitrogen metabolism: 7, 6
- Anaplerotic Reactions: 7, 7
- Tyrosine metabolism: 6, 4
- Lipids: 6, 3
- NAD Metabolism: 6, 5
- 4 hydroxyphenylacetate catabolism: 5, 1
- Methylglyoxal Metabolism: 5, 6
- Glutamate metabolism: 5, 6
- Vitamins and Cofactor Biosynthesis: 5, 3
- Aromatic Compounds Degradation, B Ketoadipate pathway: 4, 1
- Valine, leucine and isoleucine degradation: 4, 2
- Fatty Acid Degradation: 3, 3
- Nucleotide Metabolism: 3, 3
- Amino Acid Metabolism: 3, 2
- Glycine, serine and threonine metabolism: 3, 3
- Folate biosynthesis: 3, 1
- Fatty acid activation: 3, 1
- Fructose and mannose metabolism: 3, 1
- Carbohydrates and related molecules: 3, 2
- Glycine, serine, alanine, and threonine metabolism: 3, 3
- Nucleotides: 2, 3
- Purine synthesis: 2, 1
- Thiamine metabolism: 2, 0
- TCA cycle: 2, 3
- Redox Metabolism: 2, 2
- Alternate Carbon and Nitrogen source, Amines and Polyamines Metabolism: 2, 1
- Cellulose Metabolism: 2, 1
- Pyrimidine metabolism: 2, 2
- Riboflavin metabolism: 2, 2
- Galactose metabolism: 2, 0
- Glyoxylate Metabolism: 2, 0
- Terpenoid backbone biosynthesis: 2, 2
- Biomass and maintenance functions: 2, 3
- Gluconeogenesis: 2, 1
- Respiration: 2, 2
- Xylan Metabolism: 2, 1
- Urea cycle and metabolism of amino groups: 1, 0
- IMP Biosynthesis: 1, 2
- Glycerolipid metabolism: 1, 1
- Purine metabolism: 1, 0
- Starch metabolism: 1, 1
- Other Amino Acid Metabolism: 1, 1
- Fatty Acid Metabolism: 1, 1
- One carbon pool by folate: 1, 0
- Glycogen Metabolism: 1, 1
- Glutathione metabolism: 1, 2
- Butanoate metabolism: 1, 1
- Energy Metabolism: 1, 0
- Citrate cycle (TCA cycle): 1, 1
- Channel-type facilitator: 1, 4
- Starch and sucrose metabolism: 1, 1
- Polyprenyl Metabolism: 1, 1
- Inositol phosphate metabolism: 1, 0
- Other: 1, 0
- Central Metabolism: 1, 2
- ORN transport: 1, 0
- Putative Transporters: 1, 1
- Vitamin B6 metabolism: 1, 2
- Pyridoxine Metabolism: 1, 1
- Pentose and glucuronate interconversions: 1, 0
- Secondary transporters: 1, 1
- Oxidoreduction of electron transfer metabolites: 1, 1
- SUC transport: 1, 0
- Phosphate and sulfur: 1, 2
- Sulfur metabolism: 1, 0
- Lipopolysaccharide biosynthesis: 1, 0
- Cofactor and Prosthetic Group Metabolism: 1, 3
- Tryptophan metabolism: 1, 1
- UREA CYCLE: 1, 0

Biomass reaction Biomass reaction: 0.000215957 10-Formyltetrahydrofolate + 0.497466 L-Alanine + 0.000215957 S-Adenosyl-L-methionine + 0.286451 L-Arginine + 0.233442 L-Asparagine + 0.233442 L-Aspartate + 52.4155 ATP + 0.00504062 Calcium + 0.00504062 Chloride + 0.000557809 Coenzyme A + 9.68419e-05 Co2+ + 0.129292 CTP + 0.000686609 Cu2+ + 0.0886878 L-Cysteine + 0.0253397 DATP + 0.0261638 DCTP + 0.0261638 DGTP + 0.0253397 DTTP + 0.000215957 Flavin adenine dinucleotide oxidized + 0.00650293 Fe2+ + 0.00756142 Fe3+ + 0.254849 L-Glutamine + 0.254849 L-Glutamate + 0.59329 Glycine + 0.208303 GTP + 47.0666 H2O + 0.0917461 L-Histidine + 0.281354 L-Isoleucine + 0.189029 Potassium + 0.436303 L-Leucine + 0.332324 L-Lysine + 0.148832 L-Methionine + 0.00840103 Magnesium + 0.000215957 5,10-Methylenetetrahydrofolate + 0.000669178 Mn2+ + 9.68419e-05 Menaquinol 8 + 0.00177318 Nicotinamide adenine dinucleotide + 0.000432883 Nicotinamide adenine dinucleotide phosphate + 0.179414 L-Phenylalanine + 0.214074 L-Proline + 0.000215957 Pyridoxal 5'-phosphate + 0.000215957 Riboflavin + 0.208977 L-Serine + 0.004201 Sulfate + 0.000215957 5,6,7,8-Tetrahydrofolate + 0.000215957 Thiamine diphosphate + 0.245675 L-Threonine + 0.0550478 L-Tryptophan + 0.133541 L-Tyrosine + 0.0968419 Undecaprenyl-diphospho-N-acetylmuramoyl-(N-acetylglucosamine)-L-ala-D-glu-meso-2,6-diaminopimeloyl-D-ala-D-ala + 0.139553 UTP + 0.409798 L-Valine + 0.000330231 Zinc => 52.2462 ADP + 52.2462 H+ + 52.242 Phosphate + 0.749462 Diphosphate